Organism: Arthrobacter bussei. Proteins placed by automatic annotation (unreviewed entries).

Sub-pathway: N-formimidoyl-L-glutamate from L-histidine
Step 1 of 3: histidine ammonia-lyase (EC 4.3.1.3). Genes: hutH (FNH21_13680, A0A7X1TPK6)
  L-histidine = trans-urocanate + NH4(+) [RHEA:21232]
Step 2 of 3: urocanate hydratase (EC 4.2.1.49). Genes: hutU (FNH21_13690, A0A7X1TPL3)
  4-imidazolone-5-propanoate = trans-urocanate + H2O [RHEA:13101]
Step 3 of 3: imidazolonepropionase (EC 3.5.2.7). Genes: hutI (FNH21_13705, A0A7X1NS39)
  4-imidazolone-5-propanoate + H2O = N-formimidoyl-L-glutamate [RHEA:23660]

Pathway: L-histidine degradation into L-glutamate (amino-acid degradation) in Arthrobacter bussei.
